Organism: Anaerocolumna cellulosilytica SN021, genome GCF_014218335.1 (Clostridia); 5 of 8 orthologous groups of one pathway present.

- Pgl, 6-phosphogluconolactonase (COG0363; EC 3.1.1.31): acsn021_RS11700 (WP_184089202.1, 240 aa)
- Rpe, Ribulose-5-phosphate 3-epimerase (COG0036; EC 5.1.3.1): acsn021_RS14265 (WP_184093974.1, 217 aa)
- RpiB, Ribose 5-phosphate isomerase B (COG0698; EC 5.3.1.6): acsn021_RS21505 (WP_184092087.1, 142 aa)
- TktA, Transketolase (COG0021; EC 2.2.1.1): acsn021_RS00110 (WP_184093134.1, 661 aa)
- TalB, Transaldolase (COG0176; EC 2.2.1.2): acsn021_RS00105 (WP_184093135.1, 217 aa)
Not found in this genome: Zwf (COG0364), Gnd (COG0362), RpiA (COG0120)

Pathway or system: Pentose phosphate pathway.
